Alternate Carbon Metabolism in Croceicoccus pelagius Ery9
Subsystem of EMBL GEMs Croceicoccus pelagius Ery9, a genome-scale metabolic model of Croceicoccus pelagius Ery9. It holds 66 reactions and 52 genes.
The model file names no subsystems; reactions are grouped by the subsystem or pathway that their identifiers have in BiGG, VMH, KEGG or MetaCyc, so a group may be only a fragment of its pathway.

1. 2hh24dd hydratase (2HH24DDH1)
   H2O + 2-Hydroxyhepta-2-4-dienedioate → 2,4-Dihydroxyhept-2-enedioate  (cytosol)
   Genes: WP_066762404.1

2. 2,4-dihydroxyhept-2-ene-1,7-dioic acid aldolase (DHEDAA), EC 4.1.2.52
   2,4-Dihydroxyhept-2-enedioate → Pyruvate + Succinic semialdehyde  (cytosol)
   Genes: WP_066762406.1

3. N-acetylmuramate 6-phosphate hydrolase (ACM6PH), EC 4.2.1.126
   N-acetylmuramate 6-phosphate + H2O → N-Acetyl-D-glucosamine 6-phosphate + D-Lactate  (cytosol)

4. N-acetylmannosamine 6-phosphate epimerase (AMANAPEr), EC 5.1.3.9
   N-Acetyl-D-mannosamine 6-phosphate ⇌ N-Acetyl-D-glucosamine 6-phosphate  (cytosol)

5. Alcohol dehydrogenase (glycerol) (ALCD19), EC 1.1.1.72
   D-Glyceraldehyde + H+ + NADH ⇌ Glycerol + NAD+  (cytosol)
   Genes: WP_066765484.1

6. Glycerol kinase (GLYK), EC 2.7.1.30
   ATP + Glycerol → ADP + Glycerol 3-phosphate + H+  (cytosol)
   Genes: WP_066762893.1

7. Glycerol-3-phosphate dehydrogenase (NADP) (G3PD2), EC 1.1.1.94
   Glycerol 3-phosphate + NADP+ ⇌ Dihydroxyacetone phosphate + H+ + NADPH  (cytosol)
   Genes: WP_066766235.1

8. Alcohol dehydrogenase (butanol) (ALCD4), EC 1.1.1, 1.1.1.-
   NAD+ + Butanol ⇌ Butanal + H+ + NADH  (cytosol)
   Genes: WP_066766618.1

9. Aldehyde dehydrogenase (butanal, NAD) (ALDD4)
   Butanal + H2O + NAD+ → Butyrate (n-C4:0) + 2 H+ + NADH  (cytosol)
   Genes: WP_066763268.1

10. Aldehyde dehydrogenase (phenylacetaldehyde, NAD) (ALDD19xr), EC 1.2.1.5
   H2O + NAD+ + Phenylacetaldehyde ⇌ 2 H+ + NADH + Phenylacetic acid  (cytosol)
   Genes: WP_082924325.1

11. Aldehyde dehydrogenase (propanal, NADP) (ALDD3y)
   H2O + NADP+ + Propanal → 2 H+ + NADPH + Propionate (n-C3:0)  (cytosol)
   Genes: WP_066762933.1

12. Acetate-CoA ligase (ADP-forming) (ACCOAL), EC 6.2.1.13
   ATP + CoA + Propionate (n-C3:0) → ADP + Phosphate + Propanoyl-CoA  (cytosol)
   Genes: WP_066761143.1

13. Pyruvate synthase (POR3b)
   2-Oxobutanoate + CoA + Ferredoxin (oxidized form 4:2) ⇌ CO2 + H+ + Propanoyl-CoA + Ferredoxin (reduced form 4:2)  (cytosol)

14. 4-methyl-2-oxopentaoate dehydrogenase (ferredoxin) (VOR1b)
   4-Methyl-2-oxopentanoate + CoA + Ferredoxin (oxidized form 4:2) ⇌ CO2 + H+ + Isovaleryl-CoA + Ferredoxin (reduced form 4:2)  (cytosol)

15. 3-oxoacid CoA-transferase (Succinyl-CoA: 3-methylbutanoate) (OCOAT2r)
   Succinyl-CoA + 3-Methylbutanoic acid ⇌ Succinate + Isovaleryl-CoA  (cytosol)

16. Propanoyl-CoA: succinate CoA-transferase (PPCSCT), EC 2.8.3.1
   Propanoyl-CoA + Succinate → Propionate (n-C3:0) + Succinyl-CoA  (cytosol)
   Genes: WP_066765454.1

17. Methylmalonyl-CoA mutase (MMM)
   Succinyl-CoA → (S)-Methylmalonyl-CoA  (cytosol)
   Genes: WP_066760768.1

18. Methylmalonyl-CoA decarboxylase (MMCD), EC 4.1.1.9
   H+ + (S)-Methylmalonyl-CoA → CO2 + Propanoyl-CoA  (cytosol)

19. Methylmalonyl-CoA epimerase (MME), EC 5.1.99.1
   (R)-Methylmalonyl-CoA ⇌ (S)-Methylmalonyl-CoA  (cytosol)
   Genes: WP_066760770.1

20. Methylmalonyl-CoA mutase (MMM2), EC 5.4.99.2
   Succinyl-CoA → (R)-Methylmalonyl-CoA  (cytosol)
   Genes: WP_066760768.1

21. Allantoate amidohydrolase (ALLTAMH), EC 3.5.3.9
   Allantoate + 2 H+ + 2 H2O → CO2 + 2 Ammonium + (-)-Ureidoglycolate  (cytosol)
   Genes: WP_066761941.1

22. N-acetyl-D-mannosamine kinase (AMANK), EC 2.7.1.60
   N-Acetyl-D-mannosamine + ATP → N-Acetyl-D-mannosamine 6-phosphate + ADP + H+  (cytosol)
   Genes: WP_082924493.1

23. L-fucose isomerase (ARABDI), EC 5.3.1.3
   D Arabinose ⇌ D-Ribulose  (cytosol)
   Genes: WP_066763582.1

24. 3,5-cyclic-nucleotide phosphodiesterase (CDGUNPD)
   H2O + Cyclic diguanosine monophosphate → H+ + 5-Phosphoguanylyl(3->5)guanosine  (cytosol)
   Genes: WP_066761282.1 or WP_066763676.1 or WP_066764654.1

25. Deoxyribokinase (DRBK), EC 2.7.1.15
   ATP + Deoxyribose → 2-Deoxy-D-ribose 5-phosphate + ADP + H+  (cytosol)
   Genes: WP_066765170.1

26. Deoxyribose-phosphate aldolase (DRPA), EC 4.1.2.4
   2-Deoxy-D-ribose 5-phosphate → Acetaldehyde + Glyceraldehyde 3-phosphate  (cytosol)

27. Aldehyde dehydrogenase (acetaldehyde, NAD) (ALDD2x), EC 1.2.1.5
   Acetaldehyde + H2O + NAD+ → Acetate + 2 H+ + NADH  (cytosol)
   Genes: WP_066762522.1 or WP_066762933.1 or WP_066763268.1

28. Aldehyde dehydrogenase (acetaldehyde, NADP) (ALDD2y), EC 1.2.1.5
   Acetaldehyde + H2O + NADP+ → Acetate + 2 H+ + NADPH  (cytosol)
   Genes: WP_066762933.1

29. Formyl-CoA Transferase (FORCT), EC 2.8.3.16
   Formyl-CoA + Oxalate ⇌ Formate + Oxalyl-CoA  (cytosol)
   Genes: WP_066762408.1 or WP_066763164.1

30. Galactokinase (GALKr), EC 2.7.1.6
   ATP + D-Galactose ⇌ ADP + Alpha-D-Galactose 1-phosphate + H+  (cytosol)

31. UDPglucose--hexose-1-phosphate uridylyltransferase (UGLT), EC 2.7.7.12
   Alpha-D-Galactose 1-phosphate + UDPglucose ⇌ D-Glucose 1-phosphate + UDPgalactose  (cytosol)

32. UDPglucose 4-epimerase (UDPG4E), EC 5.1.3.2
   UDPglucose ⇌ UDPgalactose  (cytosol)
   Genes: WP_066763422.1 or WP_082924335.1 or WP_082924353.1

33. Hydroxypyruvate isomerase (HPYRI), EC 5.3.1.22
   Hydroxypyruvate ⇌ 2-Hydroxy-3-oxopropanoate  (cytosol)

34. Tartronate semialdehyde reductase (TRSARr), EC 1.1.1.60
   2-Hydroxy-3-oxopropanoate + H+ + NADH ⇌ (R)-Glycerate + NAD+  (cytosol)

35. Hydroxypyruvate reductase (NADH) (HPYRRx), EC 1.1.1.81
   H+ + Hydroxypyruvate + NADH → (R)-Glycerate + NAD+  (cytosol)
   Genes: WP_066762033.1 or WP_066766201.1

36. B-galactosidase (LACZpp), EC 3.2.1.23
   H2O + Lactose → D-Galactose + D-Glucose  (periplasm)
   Genes: WP_082924491.1

37. Lactaldehyde dehydrogenase (LCADi), EC 1.2.1.22
   H2O + L-Lactaldehyde + NAD+ → 2 H+ + L-Lactate + NADH  (cytosol)
   Genes: WP_066762933.1 or WP_066763268.1 or WP_066765484.1 or WP_066766618.1

38. Lacaldehyde reductase (S-propane-1,2-diol forming) (LCARS), EC 1.1.1.77
   H+ + L-Lactaldehyde + NADH ⇌ (S)-Propane-1,2-diol + NAD+  (cytosol)
   Genes: WP_066763317.1

39. Malate decarboxylating oxidoreductase (decarboxylating) (MALDDH), EC 1.1.1.83
   D-Malate + NAD+ → CO2 + NADH + Pyruvate  (cytosol)
   Genes: WP_066762429.1

40. 2-methylcitrate dehydratase (MCITD), EC 4.2.1.79
   2-Methylcitrate → Cis-2-Methylaconitate + H2O  (cytosol)

41. 2-methylisocitrate dehydratase (MICITDr), EC 4.2.1.99
   Cis-2-Methylaconitate + H2O ⇌ Methylisocitrate  (cytosol)
   Genes: WP_066764614.1

42. Maltodextrin glucosidase (maltoheptaose) (MLTG5), EC 3.2.1.20
   H2O + Maltoheptaose → D-Glucose + Maltohexaose  (cytosol)
   Genes: WP_066763633.1

43. Maltodextrin glucosidase (maltohexaose) (MLTG4), EC 3.2.1.20
   H2O + Maltohexaose → D-Glucose + Maltopentaose  (cytosol)
   Genes: WP_066763633.1

44. Maltodextrin glucosidase (maltopentaose) (MLTG3), EC 3.2.1.74
   H2O + Maltopentaose → D-Glucose + Maltotetraose  (cytosol)
   Genes: WP_066763633.1

45. Maltodextrin glucosidase (maltotetraose) (MLTG2)
   H2O + Maltotetraose → D-Glucose + Maltotriose  (cytosol)
   Genes: WP_066763633.1 or WP_066763739.1

46. Maltodextrin glucosidase (maltotriose) (MLTG1), EC 3.2.1.20
   H2O + Maltotriose → D-Glucose + Maltose  (cytosol)
   Genes: WP_066763633.1 or WP_066763739.1

47. Maltose trehalose isomerase (MTI), EC 5.4.99.16
   Trehalose ⇌ Maltose  (cytosol)
   Genes: WP_066763739.1

48. 2-oxopent-4-enoate hydratase (OP4ENH), EC 4.2.1.80
   H2O + 2-Oxopent-4-enoate → 4-Hydroxy-2-oxopentanoate  (cytosol)
   Genes: WP_010891017.1 or WP_066762404.1 or WP_066762516.1

49. 4-hydroxy-2-oxopentanoate aldolase (HOPNTAL), EC 4.1.3.39
   4-Hydroxy-2-oxopentanoate → Acetaldehyde + Pyruvate  (cytosol)
   Genes: WP_010891015.1

50. Ring 1,2-phenylacetyl-CoA epoxidase (NADPH) (PACCOAE)
   H+ + NADPH + O2 + Phenylacetyl-CoA → H2O + NADP+ + Ring 1,2-epoxyphenylacetyl-CoA  (cytosol)

51. Ring 1,2-epoxyphenylacetyl-CoA isomerase (oxepin-CoA forming) (REPHACCOAI)
   Ring 1,2-epoxyphenylacetyl-CoA ⇌ 2-oxepin-2(3H)-ylideneacetyl-CoA  (cytosol)
   Genes: WP_066760769.1

52. Oxepin-CoA hydrolase/ 3-oxo-5,6-dehydrosuberyl-CoA semialdehyde dehydrogenase (NADP+) (OXCOAHDH)
   2-oxepin-2(3H)-ylideneacetyl-CoA + 2 H2O + NADP+ → 3-oxo-5,6-dehydrosuberyl-CoA + 2 H+ + NADPH  (cytosol)

53. 3-oxo-5,6-dehydrosuberyl-CoA thiolase (OXDHCOAT), EC 2.3.1.223
   3-oxo-5,6-dehydrosuberyl-CoA + CoA → 2,3-dehydroadipyl-CoA + Acetyl-CoA  (cytosol)
   Genes: WP_066760769.1 and WP_066762392.1

54. 2,3-dehydroadipyl-CoA hydratase (DHACOAH), EC 4.2.1.17
   2,3-dehydroadipyl-CoA + H2O ⇌ (3S)-3-Hydroxyadipyl-CoA  (cytosol)
   Genes: WP_066763158.1 or WP_066766107.1

55. 3-hydroxyadipyl-CoA dehydrogenase (NAD+) (HADPCOADH3), EC 1.1.1.35
   (3S)-3-Hydroxyadipyl-CoA + NAD+ ⇌ H+ + NADH + 3-Oxoadipyl-CoA  (cytosol)

56. Phosphoglycolate phosphatase (PGLYCP), EC 3.1.3.18
   2-Phosphoglycolate + H2O → Glycolate + Phosphate  (cytosol)
   Genes: WP_066766395.1 or WP_082924354.1

57. Glycolate oxidase (GLYCTO4)
   2-Demethylmenaquinone 8 + Glycolate → 2-Demethylmenaquinol 8 + Glyoxylate  (cytosol)

58. Phosphomannomutase (PMANM), EC 5.4.2.8
   D-Mannose 1-phosphate ⇌ D-Mannose 6-phosphate  (cytosol)
   Genes: WP_066766505.1

59. Mannose-6-phosphate isomerase (MAN6PI), EC 5.3.1.8
   D-Mannose 6-phosphate ⇌ D-Fructose 6-phosphate  (cytosol)
   Genes: WP_066764109.1

60. Ribokinase (RBK), EC 2.7.1.15
   ATP + D-Ribose → ADP + H+ + Alpha-D-Ribose 5-phosphate  (cytosol)
   Genes: WP_066765170.1

61. Sucrose hydrolyzing enzyme (SUCR), EC 3.2.1.48
   H2O + Sucrose → D-Fructose + D-Glucose  (cytosol)
   Genes: WP_066763633.1

62. Hexokinase (D-fructose:ATP) (HEX7), EC 2.7.1.4
   ATP + D-Fructose → ADP + D-Fructose 6-phosphate + H+  (cytosol)
   Genes: WP_066763925.1 or WP_066764376.1

63. Alpha,alpha-trehalase (periplasm) (TREHpp), EC 3.2.1.28
   H2O + Trehalose → 2 D-Glucose  (periplasm)

64. Trehalose-6-phosphate hydrolase (TRE6PH), EC 3.2.1.93
   H2O + Alpha,alpha'-Trehalose 6-phosphate → D-Glucose 6-phosphate + D-Glucose  (cytosol)
   Genes: WP_066762280.1 or WP_066763565.1 or WP_066763739.1 or WP_082924347.1

65. Alpha,alpha-trehalose-phosphate synthase (UDP-forming) (TRE6PS), EC 2.4.1.15
   D-Glucose 6-phosphate + UDPglucose → H+ + Alpha,alpha'-Trehalose 6-phosphate + UDP  (cytosol)
   Genes: WP_066762262.1

66. Trehalose-phosphatase (TRE6PP), EC 3.1.3.12
   H2O + Alpha,alpha'-Trehalose 6-phosphate → Phosphate + Trehalose  (cytosol)
   Genes: WP_066762262.1 or WP_082924478.1

Genes: WP_066762404.1, WP_066761143.1, WP_066765484.1, WP_066766618.1, WP_082924325.1, WP_066762522.1, WP_066762933.1, WP_066763268.1, WP_066761941.1, WP_082924493.1, WP_066763582.1, WP_066761282.1, WP_066763676.1, WP_066764654.1, WP_066763158.1, WP_066766107.1, WP_066762406.1, WP_066765170.1, WP_066762408.1, WP_066763164.1, WP_066766235.1, WP_066762893.1, WP_066763925.1, WP_066764376.1, WP_010891015.1, WP_066762033.1, WP_066766201.1, WP_082924491.1, WP_066763317.1, WP_066762429.1, WP_066764109.1, WP_066764614.1, WP_066763633.1, WP_066763739.1, WP_066760770.1, WP_066760768.1, WP_010891017.1, WP_066762516.1, WP_066760769.1, WP_066762392.1, WP_066766395.1, WP_082924354.1, WP_066766505.1, WP_066765454.1, WP_066762280.1, WP_066763565.1, WP_082924347.1, WP_066762262.1, WP_082924478.1, WP_066763422.1, WP_082924335.1, WP_082924353.1